Organism: Bifidobacterium cuniculi. Proteins placed by automatic annotation (unreviewed entries).

Sub-pathway: L-threonine from L-aspartate
Step 1 of 5: aspartate kinase (EC 2.7.2.4). Genes: BCUN_1085 (A0A087B2R9), BCUN_1086 (A0A087B2S0)
  L-aspartate + ATP = 4-phospho-L-aspartate + ADP [RHEA:23776]
Step 2 of 5: aspartate-semialdehyde dehydrogenase (EC 1.2.1.11). Genes: asd (BCUN_1087, A0A087B2S1)
  L-aspartate 4-semialdehyde + phosphate + NADP(+) = 4-phospho-L-aspartate + NADPH + H(+) [RHEA:24284]
Step 3 of 5: homoserine dehydrogenase (EC 1.1.1.3). Genes: BCUN_0694 (A0A087B587)
  L-homoserine + NAD(+) = L-aspartate 4-semialdehyde + NADH + H(+) [RHEA:15757]
  L-homoserine + NADP(+) = L-aspartate 4-semialdehyde + NADPH + H(+) [RHEA:15761]
Step 4 of 5: homoserine kinase (EC 2.7.1.39). Genes: thrB (BCUN_0695, A0A087B588)
  L-homoserine + ATP = O-phospho-L-homoserine + ADP + H(+) [RHEA:13985]

Pathway: L-threonine biosynthesis (amino-acid biosynthesis) in Bifidobacterium cuniculi.
